EMBL GEMs Syntrophobacter fumaroxidans MPOB: Glycine, serine and threonine metabolism
Organism: Syntrophobacter fumaroxidans MPOB
4 reactions and 7 genes.
The model file names no subsystems; reactions are grouped by the subsystem or pathway that their identifiers have in BiGG, VMH, KEGG or MetaCyc, so a group may be only a fragment of its pathway.

reaction | equation | compartment | EC | gene rule | PMID
Betaine-aldehyde dehydrogenase | Betaine aldehyde + H2O + Nicotinamide adenine dinucleotide → Glycine betaine + 2 H+ + Nicotinamide adenine dinucleotide - reduced | cytosol | 1.2.1.8 | WP_011699871.1 | -
L-cysteine | Hydrogen sulfide + L-Serine → L-Cysteine + H2O | cytosol | 4.2.1.22 | WP_011699804.1 | -
Dihydrolipoamide dehydrogenase | Nicotinamide adenine dinucleotide + Dihydrolipoyl carrier protein LarG → H+ + Nicotinamide adenine dinucleotide - reduced + Lipoyl carrier protein LarG | cytosol | - | WP_011699650.1 and WP_011700344.1 | -
2-Oxobutanoate dehydrogenase, cytosolic | 2-Oxobutanoate + Coenzyme A + Nicotinamide adenine dinucleotide → CO2 + Nicotinamide adenine dinucleotide - reduced + Propanoyl-CoA | cytosol | - | WP_011699491.1 and WP_011699492.1 and WP_011699493.1 and WP_011700344.1 | -